Propanoate degradation in Chlorobaculum thiosulfatiphilum

Class: Organic acid metabolism. Proteins placed by automatic annotation (unreviewed entries).

Member: aconitate hydratase (EC 4.2.1.3); 2-methylisocitrate dehydratase (EC 4.2.1.99). Genes: acnB (FGF66_06565, A0A5C4S747)
  citrate = D-threo-isocitrate [RHEA:10336]
  (2S,3R)-3-hydroxybutane-1,2,3-tricarboxylate = 2-methyl-cis-aconitate + H2O [RHEA:17941]
